Amino sugar and nucleotide sugar metabolism - Brevibacterium linens BS258
KEGG pathway bly00520
Organism: Brevibacterium linens BS258 (Prokaryotes > Bacteria > Actinomycetota > Brevibacterium)
Genes are placed on KEGG's reference pathway by orthology. The organism may not use every step.
Class: Metabolism > Carbohydrate metabolism

## UDP-MurNAc biosynthesis, Fru-6P => UDP-MurNAc (module M00995, complete in this genome)
(1) D-Fructose 6-phosphate => D-Glucosamine 6-phosphate. L-Glutamine + D-Fructose 6-phosphate <=> L-Glutamate + D-Glucosamine 6-phosphate (R00768, EC 2.6.1.16). Catalysed by glutamine---fructose-6-phosphate transaminase (isomerizing): A2T55_13255.
(2) D-Glucosamine 6-phosphate <=> alpha-D-Glucosamine 1-phosphate. alpha-D-Glucosamine 1-phosphate <=> D-Glucosamine 6-phosphate (R02060, EC 5.4.2.10). Catalysed by phosphoglucosamine mutase: A2T55_13290.
(3) alpha-D-Glucosamine 1-phosphate => N-Acetyl-alpha-D-glucosamine 1-phosphate. Acetyl-CoA + alpha-D-Glucosamine 1-phosphate <=> CoA + N-Acetyl-alpha-D-glucosamine 1-phosphate (R05332, EC 2.3.1.157). Catalysed by bifunctional UDP-N-acetylglucosamine pyrophosphorylase / glucosamine-1-phosphate N-acetyltransferase: glmU (A2T55_06325).
(4) N-Acetyl-alpha-D-glucosamine 1-phosphate => UDP-N-acetyl-alpha-D-glucosamine. UTP + N-Acetyl-alpha-D-glucosamine 1-phosphate <=> Diphosphate + UDP-N-acetyl-alpha-D-glucosamine (R00416, EC 2.7.7.23). Catalysed by bifunctional UDP-N-acetylglucosamine pyrophosphorylase / glucosamine-1-phosphate N-acetyltransferase: glmU.
(5) UDP-N-acetyl-alpha-D-glucosamine => UDP-N-acetyl-3-(1-carboxyvinyl)-D-glucosamine. Phosphoenolpyruvate + UDP-N-acetyl-alpha-D-glucosamine <=> UDP-N-acetyl-3-(1-carboxyvinyl)-D-glucosamine + Orthophosphate (R00660, EC 2.5.1.7). Catalysed by UDP-N-acetylglucosamine 1-carboxyvinyltransferase: A2T55_08235, A2T55_12045.
(6) UDP-N-acetyl-3-(1-carboxyvinyl)-D-glucosamine => UDP-N-acetylmuramate. UDP-N-acetylmuramate + NAD+ <=> UDP-N-acetyl-3-(1-carboxyvinyl)-D-glucosamine + NADH + H+ (R03191, EC 1.3.1.98). Catalysed by UDP-N-acetylmuramate dehydrogenase: A2T55_05760. Alternatively: UDP-N-acetylmuramate + NADP+ <=> UDP-N-acetyl-3-(1-carboxyvinyl)-D-glucosamine + NADPH + H+ (R03192, EC 1.3.1.98). Catalysed by UDP-N-acetylmuramate dehydrogenase: A2T55_05760.

## UDP-Glc biosynthesis, Glc => UDP-Glc (module M00549, complete in this genome)
(1) alpha-D-Glucose => alpha-D-Glucose 6-phosphate. ATP + alpha-D-Glucose <=> ADP + alpha-D-Glucose 6-phosphate (R01786, EC 2.7.1.2). Catalysed by glucokinase: A2T55_03260. Alternatively: Polyphosphate + alpha-D-Glucose <=> Polyphosphate + alpha-D-Glucose 6-phosphate (R02189, EC 2.7.1.63). Catalysed by polyphosphate glucokinase: A2T55_08925.
(2) alpha-D-Glucose 6-phosphate <=> D-Glucose 1-phosphate. D-Glucose 1-phosphate <=> alpha-D-Glucose 6-phosphate (R00959, EC 5.4.2.2). Catalysed by phosphoglucomutase: A2T55_02900.
(3) D-Glucose 1-phosphate <=> UDP-glucose. UTP + D-Glucose 1-phosphate <=> Diphosphate + UDP-glucose (R00289, EC 2.7.7.9). Catalysed by UTP--glucose-1-phosphate uridylyltransferase: A2T55_14580.

## GDP-Man biosynthesis, Fru-6P => GDP-Man (module M01000, complete in this genome)
(1) D-Fructose 6-phosphate <=> D-Mannose 6-phosphate. D-Mannose 6-phosphate <=> D-Fructose 6-phosphate (R00772, EC 5.3.1.8). Catalysed by mannose-6-phosphate isomerase: A2T55_07060.
(2) D-Mannose 6-phosphate <=> D-Mannose 1-phosphate (R01818, EC 5.4.2.8). Catalysed by phosphomannomutase: manB (A2T55_07110), A2T55_13020.
(3) D-Mannose 1-phosphate <=> GDP-mannose. GTP + D-Mannose 1-phosphate <=> Diphosphate + GDP-mannose (R00885, EC 2.7.7.13). Catalysed by mannose-1-phosphate guanylyltransferase: A2T55_12760.

## UDP-Gal biosynthesis, Gal => UDP-Gal (module M00554, complete in this genome)
(1) alpha-D-Galactose => alpha-D-Galactose 1-phosphate. ATP + alpha-D-Galactose <=> ADP + alpha-D-Galactose 1-phosphate (R01092, EC 2.7.1.6). Catalysed by galactokinase: A2T55_12085.
(2) alpha-D-Galactose 1-phosphate <=> UDP-alpha-D-galactose. UDP-glucose + alpha-D-Galactose 1-phosphate <=> D-Glucose 1-phosphate + UDP-alpha-D-galactose (R00955, EC 2.7.7.12). Catalysed by UDPglucose--hexose-1-phosphate uridylyltransferase: A2T55_12090.

## Further reactions
  1,6-Anhydro-N-acetyl-beta-muramate => N-Acetylmuramic acid 6-phosphate. ATP + 1,6-Anhydro-N-acetyl-beta-muramate + H2O <=> ADP + N-Acetylmuramic acid 6-phosphate (R12755, EC 2.7.1.170). Catalysed by anhydro-N-acetylmuramic acid kinase: A2T55_15520.
  UDP-glucose => UDP-glucuronate. UDP-glucose + H2O + 2 NAD+ <=> UDP-glucuronate + 2 NADH + 2 H+ (R00286, EC 1.1.1.22). Catalysed by UDPglucose 6-dehydrogenase: A2T55_10225.
  UDP-glucose <=> UDP-alpha-D-galactose (R00291, EC 5.1.3.2). Catalysed by UDP-glucose 4-epimerase: A2T55_13720.
  D-Glucosamine 6-phosphate => D-Fructose 6-phosphate. D-Glucosamine 6-phosphate + H2O <=> D-Fructose 6-phosphate + Ammonia (R00765, EC 3.5.99.6). Catalysed by glucosamine-6-phosphate deaminase: A2T55_03250.
  N-Acetyl-D-mannosamine 6-phosphate <=> N-Acetyl-D-glucosamine 6-phosphate. N-Acetyl-D-glucosamine 6-phosphate <=> N-Acetyl-D-mannosamine 6-phosphate (R02087, EC 5.1.3.9). Catalysed by N-acylglucosamine-6-phosphate 2-epimerase: A2T55_03255.
  N-Acetyl-D-glucosamine 6-phosphate => D-Glucosamine 6-phosphate. N-Acetyl-D-glucosamine 6-phosphate + H2O <=> D-Glucosamine 6-phosphate + Acetate (R02059, EC 3.5.1.25). Catalysed by N-acetylglucosamine-6-phosphate deacetylase: A2T55_16825.
  N-Acetyl-D-glucosamine => N-Acetyl-D-glucosamine 6-phosphate. Protein N(pi)-phospho-L-histidine + N-Acetyl-D-glucosamine <=> Protein histidine + N-Acetyl-D-glucosamine 6-phosphate (R05199, EC 2.7.1.193). Catalysed by sugar PTS system EIIA component: A2T55_12270; N-acetylglucosamine PTS system EIICBA or EIICB component: A2T55_12280.
  Chitobiose => N-Acetyl-D-glucosamine. Chitobiose + H2O <=> 2 N-Acetyl-D-glucosamine (R00022, EC 3.2.1.52). Catalysed by beta-N-acetylhexosaminidase: A2T55_13130.
  N-Acetylmuramic acid 6-phosphate <=> N-Acetyl-D-glucosamine 6-phosphate. (R)-Lactate + N-Acetyl-D-glucosamine 6-phosphate <=> N-Acetylmuramic acid 6-phosphate + H2O (R08555, EC 4.2.1.126). Catalysed by N-acetylmuramic acid 6-phosphate etherase: A2T55_15510.
  N-Acetylmuramate => N-Acetylmuramic acid 6-phosphate. N-Acetylmuramate + Protein N(pi)-phospho-L-histidine <=> N-Acetylmuramic acid 6-phosphate + Protein histidine (R08559, EC 2.7.1.192). Catalysed by sugar PTS system EIIA component: A2T55_12270.
  alpha-D-Glucose 6-phosphate <=> beta-D-Fructose 6-phosphate (R02740, EC 5.3.1.9). Catalysed by glucose-6-phosphate isomerase: A2T55_09645.
  alpha-D-Glucose 6-phosphate <=> D-Fructose 6-phosphate (R13199, EC 5.3.1.9). Catalysed by glucose-6-phosphate isomerase: A2T55_09645.
  D-Fructose => D-Fructose 6-phosphate. ATP + D-Fructose <=> ADP + D-Fructose 6-phosphate (R00760, EC 2.7.1.4). Catalysed by fructokinase: A2T55_07445.
  D-Glucose => alpha-D-Glucose 6-phosphate. Protein N(pi)-phospho-L-histidine + D-Glucose <=> Protein histidine + alpha-D-Glucose 6-phosphate (R02738, EC 2.7.1.199). Catalysed by sugar PTS system EIIA component: A2T55_12270.

## Compounds on the reference map, across all species
UDP-glucose; D-Glucose; UDP-N-acetyl-alpha-D-glucosamine; UDP-alpha-D-galactose; D-Fructose 6-phosphate; D-Fructose; GDP-mannose; D-Glucose 1-phosphate; CMP-N-acetylneuraminate; N-Acetyl-D-glucosamine; D-Mannose; UDP-glucuronate; D-Xylose; UDP-D-xylose; D-Glucuronate; UDP-N-acetyl-D-galactosamine; D-Arabinose; L-Arabinose; alpha-D-Glucose; N-Acetylneuraminate; D-Mannose 6-phosphate; GDP-L-fucose; D-Glucosamine; D-Galacturonate; D-Glucosamine 6-phosphate; N-Acetyl-D-glucosamine 6-phosphate; GDP-glucose; alpha-D-Galactose 1-phosphate; Chitin; ADP-glucose; CDP-glucose; UDP-D-galacturonate; D-Mannose 1-phosphate; N-Acetyl-D-mannosamine; alpha-D-Glucose 6-phosphate; Pectin; Chitosan; UDP-L-arabinose; GDP-D-mannuronate; alpha-D-Galactose; Ferricytochrome b5; Ferrocytochrome b5; L-Fucose; UDP-N-acetylmuramate; N-Acetyl-D-galactosamine; UDP-N-acetyl-D-mannosamine; CDP-4-dehydro-6-deoxy-D-glucose; GDP-4-dehydro-6-deoxy-D-mannose; UDP-apiose; Chitobiose; CDP-abequose; UDP-L-rhamnose; GDP-L-galactose; 1,4-beta-D-Xylan; Arabinan; N-Acetylmuramate; GDP-6-deoxy-D-talose; L-Fucose 1-phosphate; GDP-6-deoxy-D-mannose; N-Glycoloyl-neuraminate; CDP-3,6-dideoxy-D-glucose; CDP-3,6-dideoxy-D-mannose; CMP-N-glycoloylneuraminate; UDP-alpha-D-galactofuranose; beta-L-Arabinose 1-phosphate; 1-Phospho-alpha-D-galacturonate; UDP-4-dehydro-6-deoxy-D-glucose; N-Acetyl-D-mannosamine 6-phosphate; CDP-4-dehydro-3,6-dideoxy-D-glucose; N-Acetyl-alpha-D-glucosamine 1-phosphate; UDP-N-acetyl-2-amino-2-deoxy-D-glucuronate; UDP-2-acetamido-4-dehydro-2,6-dideoxyglucose; UDP-2-acetamido-4-amino-2,4,6-trideoxy-alpha-D-glucose; UDP-N-acetyl-3-(1-carboxyvinyl)-D-glucosamine; D-Glucuronate 1-phosphate; D-Glucosaminide; alpha-D-Glucosamine 1-phosphate; UDP-N-acetyl-D-mannosaminouronate; N-Acetylneuraminate 9-phosphate; D-Galactosamine 6-phosphate; UDP-6-sulfoquinovose; UDP-N-acetyl-D-galactosaminuronic acid; GDP-L-gulose; UDP-L-Ara4N; UDP-L-Ara4FN; UDP-L-Ara4O; Undecaprenyl phosphate alpha-L-Ara4FN; Undecaprenyl phosphate alpha-L-Ara4N; alpha-D-Arabinopyranose 1-phosphate; N-Acetylmuramic acid 6-phosphate; GDP-D-arabinopyranose; CDP-4-dehydro-3,6-dideoxy-D-glucose epimer; CDP-ascarylose; UDP-4-keto-rhamnose; N-Acetyl-alpha-D-galactosamine 1-phosphate; UDP-L-arabinofuranose; UDP-2,3-diacetamido-2,3-dideoxy-alpha-D-glucuronate; UDP-2,3-diacetamido-2,3-dideoxy-alpha-D-mannuronate; 1,6-Anhydro-N-acetyl-beta-muramate; UDP-2-acetamido-2,6-dideoxy-beta-L-arabino-hexos-4-ulose; UDP-4-amino-4,6-dideoxy-N-acetyl-beta-L-altrosamine; UDP-2,4-bis(acetamido)-2,4,6-trideoxy-beta-L-altropyranose; 2,4-Bis(acetamido)-2,4,6-trideoxy-beta-L-altropyranose; Pseudaminic acid; CMP-pseudaminic acid; UDP-N,N'-diacetylbacillosamine; UDP-2-acetamido-3-amino-2,3-dideoxy-alpha-D-glucuronate; UDP-2-acetamido-2-deoxy-alpha-D-ribo-hex-3-uluronate; N,N'-Diacetyllegionaminate; CMP-N,N'-diacetyllegionaminate; 2,4-Diacetamido-2,4,6-trideoxy-D-mannopyranose; GDP-4-amino-4,6-dideoxy-alpha-D-mannose; GDP-4-acetamido-4,6-dideoxy-alpha-D-mannose; 3-Deoxy-D-glycero-D-galacto-non-2-ulopyranosonate; N-Acetylmuramic acid alpha-1-phosphate; 3-Deoxy-D-glycero-D-galacto-non-2-ulopyranosonate 9-phosphate; CMP-3-deoxy-D-glycero-D-galacto-non-2-ulopyranosonate; alpha-D-Galactosamine 1-phosphate

## Modules complete in this genome
  UDP-Glc biosynthesis, Glc => UDP-Glc (M00549)
  UDP-Gal biosynthesis, Gal => UDP-Gal (M00554)
  UDP-GlcNAc biosynthesis, prokaryotes, Fru-6P => UDP-GlcNAc (M00909)
  UDP-MurNAc biosynthesis, Fru-6P => UDP-MurNAc (M00995)
  GDP-Man biosynthesis, Fru-6P => GDP-Man (M01000)

## Related pathways
  Glycolysis / Gluconeogenesis; Pentose and glucuronate interconversions; Fructose and mannose metabolism; Galactose metabolism; Ascorbate and aldarate metabolism; Starch and sucrose metabolism; Peptidoglycan biosynthesis
